Pathway: Nitrogen metabolism - Collimonas arenae
KEGG pathway care00910
Organism: Collimonas arenae (Prokaryotes > Bacteria > Betaproteobacteria > Collimonas)
The steps and any description are KEGG's general ones. This genome's genes are matched to them by orthology.
Class: Metabolism > Energy metabolism

The biological process of the nitrogen cycle is a complex interplay among many microorganisms catalyzing different reactions, where nitrogen is found in various oxidation states ranging from +5 in nitrate to -3 in ammonia. The core nitrogen cycle involves four reduction pathways and two oxidation pathways. Nitrogen fixation is the process of reducing atmospheric molecular nitrogen to ammonia, a biologically useful reduced form incorporated into amino acids and other vital compounds. The ability of fixing atmospheric nitrogen by the nitrogenase enzyme complex is present in restricted prokaryotes (diazotrophs). The other reduction pathways are assimilatory nitrate reduction and dissimilatory nitrate reduction both for conversion to ammonia, and denitrification. Denitrification is a respiration in which nitrate or nitrite is reduced as a terminal electron acceptor under low oxygen or anoxic conditions, producing gaseous nitrogen compounds (N2, NO and N2O) to the atmosphere. The two oxidation pathways are nitrification and anaerobic ammonium oxidation (anammox). Nitrification is the oxidation of ammonia (NH3) with oxygen into nitrite followed by the oxidation of nitrite into nitrate. The first step is performed by ammonia-oxidizing microorganisms (e.g., Nitrosomonas and Nitrosococcus) and the second step by nitrite-oxidizing microorganisms (e.g., Nitrobacter). Anammox is a biochemical process of oxidizing ammonium (NH4+) into dinitrogen gas (N2) using nitrite as an electron acceptor. It occurs in the anammoxosome, a membrane bound compartment inside the cytoplasm, of anammox bacteria (e.g., Planctomycetes).

## Assimilatory nitrate reduction, nitrate => ammonia (module M00531, partly present)
(1) Nitrate <=> Nitrite. Nitrite + Acceptor + H2O <=> Nitrate + Reduced acceptor (R00798, EC 1.7.99.-). Catalysed by assimilatory nitrate reductase catalytic subunit: LT85_0164.
(2) Nitrite => Ammonia. Ammonia + 3 NAD+ + 2 H2O <=> Nitrite + 3 NADH + 3 H+ (R00787, EC 1.7.1.15, 1.7.1.4). Catalysed by nitrite reductase (NADH) large subunit: LT85_0161; nitrite reductase (NADH) small subunit: LT85_0162; nitrite reductase [NAD(P)H] large subunit: LT85_0163. Alternatively: Ammonia + 3 NADP+ + 2 H2O <=> Nitrite + 3 NADPH + 3 H+ (R00789, EC 1.7.1.4). Catalysed by nitrite reductase [NAD(P)H] large subunit: LT85_0163.

## Further reactions
  L-Glutamate <=> Ammonia. L-Glutamate + NAD+ + H2O <=> 2-Oxoglutarate + Ammonia + NADH + H+ (R00243, EC 1.4.1.2, 1.4.1.3). Catalysed by glutamate dehydrogenase (NAD(P)+): LT85_4535; glutamate dehydrogenase: LT85_2633.
  L-Glutamate <=> Ammonia. L-Glutamate + NADP+ + H2O <=> 2-Oxoglutarate + Ammonia + NADPH + H+ (R00248, EC 1.4.1.13, 1.4.1.3). Catalysed by glutamate dehydrogenase (NAD(P)+): LT85_4535; glutamate synthase (NADPH) large chain: LT85_0559; glutamate synthase (NADPH) small chain: LT85_0560.
  L-Glutamine => L-Glutamate. 2 L-Glutamate + NADP+ <=> L-Glutamine + 2-Oxoglutarate + NADPH + H+ (R00114, EC 1.4.1.13). Catalysed by glutamate synthase (NADPH) large chain: LT85_0559; glutamate synthase (NADPH) small chain: LT85_0560.
  CO2 => HCO3-. HCO3- + H+ <=> CO2 + H2O (R10092, EC 4.2.1.1). Catalysed by carbonic anhydrase: LT85_4247, LT85_4391.
  HCO3- + Cyanate => Carbamate. Cyanate + H+ + HCO3- <=> CO2 + Carbamate (R03546, EC 4.2.1.104). Catalysed by cyanate lyase: LT85_4246.
  2-Nitropropane => Nitrite. Ethylnitronate + Oxygen + Reduced FMN <=> Acetaldehyde + Nitrite + FMN + H2O (R00025, EC 1.13.12.16). Catalysed by nitronate monooxygenase: LT85_4839, LT85_0555.

## Other genes on the map
  LT85_0160: Nitrate/nitrite transporter [K02575]
  LT85_4526: Nitrate ABC transporter [K15576]
  LT85_4525: Cyanate ABC transporter [K15577]
  LT85_4524: Nitrate ABC transporter [K15578; EC 7.3.2.4]

## Compounds on the reference map, across all species
Oxygen; CO2; Ammonia; L-Glutamate; Formate; L-Glutamine; Nitrite; Carbamoyl phosphate; Hydroxylamine; Nitrate; HCO3-; Formamide; Nitric oxide; Nitrogen; Nitrile; Nitrous oxide; Cyanate; Carbamate; Hydrazine; Nitroalkane

## Related pathways
  Arginine biosynthesis; Alanine, aspartate and glutamate metabolism; Cyanoamino acid metabolism; Glyoxylate and dicarboxylate metabolism; Methane metabolism; Other carbon fixation pathways
